Salmonella enterica subsp. enterica serovar Thompson str. RM6836
============================================================

Carbohydrate-active enzymes of this genome, by CAZy family (locus or protein name [GenBank protein]).
Taxonomy ID: 1064551
Lineage: cellular organisms; Bacteria; Pseudomonadati; Pseudomonadota; Gammaproteobacteria; Enterobacterales; Enterobacteriaceae; Salmonella; Salmonella enterica; Salmonella enterica subsp. enterica; Salmonella enterica subsp. enterica serovar Thompson
Glycoside Hydrolases (GH) in 47 proteins; GlycosylTransferases (GT) in 43 proteins; Carbohydrate Esterases (CE) in 3 proteins; Carbohydrate-Binding Modules (CBM) in 12 proteins

GH1 (2): IA1_14710 [AGX11657.1]; IA1_18335 [AGX12252.1]
GH3 (2): IA1_10835 [AGX11047.1]; IA1_05960 [AGX10282.1]
GH4 (2): IA1_20945 [AGX13618.1]; IA1_06495 [AGX10367.1]
GH8 (1): IA1_17550 [AGX12130.1]
GH13 (4): IA1_21710 [AGX12767.1]; IA1_09750 [AGX10885.1]; IA1_17795 (MalS) [AGX12159.1]; IA1_07715 [AGX10561.1]
GH18+CBM5 (1): IA1_00090 [AGX09351.1]
GH19+CBM73 (1): IA1_01255 [AGX09547.1]
GH23 (6): IA1_20525 [AGX12588.1]; IA1_12830 [AGX11371.1]; IA1_15015 (MltC) [AGX11709.1]; IA1_22385 [AGX12855.1]; IA1_08930 (EmtA) [AGX10760.1]; IA1_13760 [AGX11518.1]
GH23+CBM50+CBM50 (1): IA1_01390 (MltD) [AGX09563.1]
GH24 (2): IA1_05040 [AGX10131.1]; IA1_17490 (fragment) [AGX12119.1]
GH30 (1): IA1_21580 [AGX12747.1]
GH31 (3): IA1_18225 [AGX12232.1]; IA1_00215 [AGX09371.1]; IA1_19525 [AGX12434.1]
GH33 (1): IA1_06175 [AGX10315.1]
GH37 (2): IA1_08915 (TreA) [AGX10757.1]; IA1_17480 (TreF) [AGX12117.1]
GH43 (1): IA1_00755 [AGX09467.1]
GH73 (2): IA1_05825 (FlgJ) [AGX10261.1]; IA1_17785 [AGX13511.1]
GH77 (1): IA1_17040 (MalQ) [AGX12045.1]
GH102 (1): IA1_14380 (MltA) [AGX11614.1]
GH103 (1): IA1_13530 [AGX11481.1]
GH105 (1): IA1_09505 [AGX10845.1]
GH108 (1): IA1_00080 [AGX09349.1]
GH127 (1): IA1_17870 [AGX12172.1]
GH186 (2): IA1_05665 (MdoG) [AGX10230.1]; IA1_08035 (MdoD) [AGX10615.1]
GHnc (2): IA1_18475 [AGX13534.1]; IA1_05910 [AGX13086.1]
GT1 (1): IA1_13235 [AGX13351.1]
GT2 (9): IA1_17560 (BcsA) [AGX12132.1]; IA1_10495 [AGX11000.1]; IA1_20455 [AGX12576.1]; IA1_02935 [AGX09803.1]; IA1_02970 [AGX09804.1]; IA1_18020 [AGX12196.1]; IA1_11445 [AGX11148.1]; IA1_05670 [AGX10231.1]; IA1_10515 [AGX11004.1]
GT4 (7): IA1_18080 [AGX12206.1]; IA1_10470 [AGX10996.1]; IA1_18095 [AGX12208.1]; IA1_18055 [AGX12202.1]; IA1_10440 [AGX10990.1]; IA1_10505 [AGX11002.1]; IA1_10410 [AGX13251.1]
GT5 (1): IA1_17140 (GlgA) [AGX12060.1]
GT8 (2): IA1_18075 [AGX12205.1]; IA1_18070 [AGX12204.1]
GT9 (3): IA1_18045 [AGX12200.1]; IA1_18040 [AGX13520.1]; IA1_18100 [AGX12209.1]
GT19 (1): IA1_01235 (LpxB) [AGX09543.1]
GT20 (1): IA1_09585 [AGX10860.1]
GT26 (1): IA1_19100 [AGX12370.1]
GT28 (1): IA1_00645 (MurG) [AGX09447.1]
GT30 (1): IA1_18105 [AGX12210.1]
GT35 (2): IA1_17045 [AGX12046.1]; IA1_17135 [AGX12059.1]
GT51 (4): IA1_12645 [AGX11340.1]; IA1_16940 (MrcA) [AGX12025.1]; IA1_16105 (MtgA) [AGX11888.1]; IA1_01040 (MrcB) [AGX12905.1]
GT56 (1): IA1_19090 [AGX12368.1]
GT73 (1): IA1_18060 [AGX12203.1]
GT83 (1): IA1_11460 (ArnT) [AGX11151.1]
GT119 (2): IA1_00640 [AGX09446.1]; IA1_03345 [AGX09866.1]
GT120 (1): IA1_19095 [AGX12369.1]
GT121 (1): IA1_18050 [AGX12201.1]
GT122 (1): IA1_10425 [AGX13254.1]
GTnc (1): IA1_10420 [AGX13253.1]
CE8 (1): IA1_04000 [AGX09967.1]
CE9 (1): IA1_03545 (NagA) [AGX09893.1]
CE11 (1): IA1_00675 (LpxC) [AGX09453.1]
CBM34+GH13 (1): IA1_02150 [AGX09670.1]
CBM48+GH13 (4): IA1_17155 [AGX12063.1]; IA1_07710 [AGX10560.1]; IA1_17150 [AGX12062.1]; IA1_07720 [AGX13154.1]
CBM50 (4): IA1_14015 [AGX11556.1]; IA1_14640 [AGX11645.1]; IA1_09400 [AGX10828.1]; IA1_13345 [AGX11454.1]